L-valine biosynthesis in Schleiferilactobacillus perolens DSM 12744

Class: Amino-acid biosynthesis. Proteins placed by automatic annotation (unreviewed entries).

Sub-pathway: L-valine from pyruvate
Step 4 of 4: branched-chain-amino-acid transaminase (EC 2.6.1.42). Genes: FD09_GL002960 (A0A0R1MWW0)
  L-isoleucine + 2-oxoglutarate = (S)-3-methyl-2-oxopentanoate + L-glutamate [RHEA:24801]
  L-valine + 2-oxoglutarate = 3-methyl-2-oxobutanoate + L-glutamate [RHEA:24813]
  L-leucine + 2-oxoglutarate = 4-methyl-2-oxopentanoate + L-glutamate [RHEA:18321]
